TCA cycle in Suicoccus acidiformans ZY16052

Genome GCF_003546865.1 (Bacilli); 7 of 16 orthologous groups present.

- GltA, Citrate synthase (COG0372; EC 2.3.3.16): CL176_RS02975 (WP_205528131.1, 458 aa)
- AcnA, Aconitase A (COG1048; EC 4.2.1.3): CL176_RS02970 (WP_118989990.1, 900 aa)
- LeuB, Isocitrate dehydrogenase (COG0473; EC 1.1.1.42): CL176_RS02980 (WP_118989992.1, 336 aa), CL176_RS11005 (WP_118991321.1, 348 aa)
- SucD, Succinyl-CoA synthetase, alpha subunit (COG0074; EC 6.2.1.5): CL176_RS02830 (WP_118989965.1, 1003 aa)
- SdhA, Succinate dehydrogenase, flavoprotein subunit (COG1053; EC 1.3.5.1): CL176_RS00560 (WP_205528119.1, 650 aa), CL176_RS02530 (WP_118989910.1, 606 aa), CL176_RS02535 (WP_118989911.1, 639 aa), CL176_RS04865 (WP_118990296.1, 804 aa), CL176_RS05335 (WP_118990376.1, 588 aa), CL176_RS06545 (WP_276102267.1, 85 aa), CL176_RS06555 (WP_162890869.1, 114 aa), CL176_RS06580 (WP_118990587.1, 585 aa), CL176_RS06590 (WP_118990589.1, 483 aa), CL176_RS06730 (WP_118990614.1, 606 aa), CL176_RS06775 (WP_118990621.1, 637 aa), CL176_RS06865 (WP_118990636.1, 706 aa), CL176_RS06895 (WP_118990642.1, 638 aa)
- Mdh, Malate dehydrogenase (COG0039; EC 1.1.1.37): CL176_RS00310 (WP_240430560.1, 318 aa), CL176_RS10980 (WP_118991316.1, 322 aa)
- AllD, Malate dehydrogenase (COG2055; EC 1.1.1.37): CL176_RS02825 (WP_118989964.1, 358 aa)
Not found in this genome: AcnB (COG1049), Icd (COG0538), IcdM (COG2838), SucA (COG0567), SucC (COG0045), SdhB/FrdB (COG0479), TtdA (COG1951), FumA (COG1838), FumC (COG0114)
